Organism: Mastigocoleus testarum BC008. Proteins placed by automatic annotation (unreviewed entries).

Other members. Genes: BC008_17750 (A0A0V7ZTK2)

Pathway: glycogen metabolism (glycan biosynthesis) in Mastigocoleus testarum BC008.
